A KEGG organism pathway
Organism: Candidatus Vallotiella adelgis (Prokaryotes > Bacteria > Betaproteobacteria > Vallotiella)
The steps and any description are KEGG's general ones. This genome's genes are matched to them by orthology.

[Reactions]
  D-Glucose 1-phosphate => dTDP-glucose. dTTP + D-Glucose 1-phosphate <=> Diphosphate + dTDP-glucose (R02328, EC 2.7.7.24). Catalysed by glucose-1-phosphate thymidylyltransferase: rfbA (GJV44_00724).
  dTDP-glucose => dTDP-4-oxo-6-deoxy-D-glucose. dTDP-glucose <=> dTDP-4-oxo-6-deoxy-D-glucose + H2O (R06513, EC 4.2.1.46). Catalysed by dTDP-glucose 4,6-dehydratase: rfbB (GJV44_00725).

This pathway is Acarbose and validamycin biosynthesis - Candidatus Vallotiella adelgis.
KEGG pathway vcv00525
Class: Metabolism > Biosynthesis of other secondary metabolites
